Cardiolipin biosynthesis

Organism: Triticum aestivum
Source: Plant Reactome R-TAE-1119260; GO: cardiolipin biosynthetic process (GO:0032049)

Inferred computationally, by protein orthology, from the curated rice pathway; names of forms and residue numbers follow that pathway's proteins.

Part of: Fatty acid and lipid metabolism

Steps in order:

Reaction 1: CDP-DAG synthesis
Inputs: CTP [cytosol] + PA [cytosol]
Outputs: CDP-DAG [endoplasmic reticulum membrane] + PPi [cytosol]
Enzyme or catalyst: Homologues of phosphatidate cytidylyltransferase [endoplasmic reticulum membrane], phosphatidate cytidylyltransferase activity (EC 2.7.7.41)
Where:
  PA = phosphatidate(2-)
  CDP-DAG = CDP-diacylglycerol(2-)
  Homologues of phosphatidate cytidylyltransferase = any of LOC123070834, TraesCS3D02G295300, TraesCS3A02G306600, LOC123185493, LOC123103438, LOC123179856
Follows, from another pathway: Synthesis of phosphatidic acid (in Phospholipid biosynthesis I)
Next: step 2
Leads on, in another pathway, to: Synthesis of phosphatidylserine (in Phospholipid biosynthesis I)

Reaction 2: CDP-diacylglycerol+glycerol-3-phosphate-->phosphatidylglycerol phosphate+CMP
Inputs: CDP-DAG [mitochondrial inner membrane] + G3P [mitochondrial matrix]
Outputs: CMP [mitochondrial matrix] + Phosphatidylglycerol phosphate [mitochondrial inner membrane]
Enzyme or catalyst: Homologues of CDP-diacylglycerol-glycerol-3-phosphate 3-phosphatidyltransferase [mitochondrial inner membrane], CDP-diacylglycerol-glycerol-3-phosphate 3-phosphatidyltransferase activity (EC 2.7.8.5)
Where:
  G3P = sn-glycerol 3-phosphate(2-)
  CMP = cytidine 5'-monophosphate(2-)
  Homologues of CDP-diacylglycerol-glycerol-3-phosphate 3-phosphatidyltransferase = any of TraesCS3D02G319700, LOC123062286, LOC123071048
Next: step 3

Reaction 3: phosphatidylglycerol-phosphate+H2O-->phosphatidyl-glycerol+phosphate
Inputs: H2O [mitochondrial matrix] + Phosphatidylglycerol phosphate [mitochondrial inner membrane]
Outputs: Pi [mitochondrial matrix] + L-1-phosphatidyl-glycerol [mitochondrial inner membrane]
Enzyme or catalyst: Homologues of Phosphatidylglycerophosphatase [mitochondrial matrix], phosphatidylglycerophosphatase activity (EC 3.1.3.27)
Where:
  L-1-phosphatidyl-glycerol = an L-1-phosphatidyl-glycerol
  Homologues of Phosphatidylglycerophosphatase = any of Phosphatidylglycerophosphatase (LOC123079430), Phosphatidylglycerophosphatase (TraesCS3A02G327800), Phosphatidylglycerophosphatase (LOC123071059)
Next: step 4

Reaction 4: phosphatidyl-glycerol+CDP-diacylglycerol-->Cardiolipin+CMP
Inputs: L-1-phosphatidyl-glycerol [mitochondrial inner membrane] + CDP-DAG [mitochondrial inner membrane]
Outputs: cardiolipin [mitochondrial inner membrane] + CMP [mitochondrial matrix]
Enzyme or catalyst: Homologues of cardiolipin synthase [mitochondrial inner membrane], cardiolipin synthase activity (EC 2.7.8)
Where:
  Homologues of cardiolipin synthase = any of LOC123097830, TraesCS4A02G104700

Participating genes (14): LOC123062286, LOC123070834, LOC123071048, LOC123071059, LOC123079430, LOC123097830, LOC123103438, LOC123179856, LOC123185493, TraesCS3A02G306600, TraesCS3A02G327800, TraesCS3D02G295300, TraesCS3D02G319700, TraesCS4A02G104700